Pathway: heroin pharmacokinetics pathway
Species: Sus scrofa
Database: Rat Genome Database Pathway Ontology annotations
Description: The pathway of processing - absorption, distribution, metabolism or elimination - of heroin. Genetic variations can result in changes in the availability of the drug.
Identifier: PW:0002559
Parent terms: is a heroin drug pathway
Evidence codes: ISO sequence orthology

Genes annotated directly (3):
- BCHE (butyrylcholinesterase): ISO from SMPDB
- CES1 (carboxylesterase 1): ISO from SMPDB
- OPRM1 (opioid receptor mu 1): ISO from SMPDB
